MapMan bin: Solute transport > carrier-mediated transport > APC superfamily > AAAP family > gamma-aminobutyric acid transporter (GAT)
Species: Oryza sativa Kitaake
Database: MapMan bin assignment (PLAZA 5.0)
Identifier: 24.2.3.4.6
Parent bin: Solute transport > carrier-mediated transport > APC superfamily > AAAP family

Genes assigned to this bin (4):
OsKitaake05g280500, OsKitaake10g095800, OsKitaake01g246200, OsKitaake01g405600
